A KEGG organism pathway
Organism: Komagataeibacter medellinensis (Prokaryotes > Bacteria > Alphaproteobacteria > Komagataeibacter)
Projected from a reference pathway through KEGG orthologs, so not all of it need apply to this organism.

[Reactions]
  1-Hydroxymethylnaphthalene => 1-Naphthaldehyde. 1-Hydroxymethylnaphthalene + NAD+ <=> 1-Naphthaldehyde + NADH + H+ (R06917, EC 1.1.1.1). Catalysed by S-(hydroxymethyl)glutathione dehydrogenase / alcohol dehydrogenase: GLX_06680; alcohol dehydrogenase, propanol-preferring: GLX_07290, GLX_21790.
  (2-Naphthyl)methanol => 2-Naphthaldehyde. (2-Naphthyl)methanol + NAD+ <=> 2-Naphthaldehyde + NADH + H+ (R06927, EC 1.1.1.1). Catalysed by S-(hydroxymethyl)glutathione dehydrogenase / alcohol dehydrogenase: GLX_06680; alcohol dehydrogenase, propanol-preferring: GLX_07290, GLX_21790.

This pathway is Naphthalene degradation - Komagataeibacter medellinensis.
KEGG pathway gxy00626
Class: Metabolism > Xenobiotics biodegradation and metabolism
